A KEGG organism pathway
Organism: Cellulosilyticum sp. WCF-2 (Prokaryotes > Bacteria > Clostridia > Cellulosilyticum)
Projected from a reference pathway through KEGG orthologs, so not all of it need apply to this organism.

[Reactions]
  Primary alcohol <=> Aldehyde. Primary alcohol + NAD+ <=> Aldehyde + NADH + H+ (R00623, EC 1.1.1.1). Catalysed by acetaldehyde dehydrogenase / alcohol dehydrogenase: adhE (EKH84_07060), adhE (EKH84_00725).
  Aldehyde <=> Fatty acid. Aldehyde + NAD+ + H2O <=> Fatty acid + NADH + H+ (R00631, EC 1.2.1.3). Catalysed by aldehyde dehydrogenase (NAD+): EKH84_13050.

Name of this pathway: Fatty acid degradation - Cellulosilyticum sp. WCF-2
KEGG pathway cew00071
Class: Metabolism > Lipid metabolism
